Streptococcus pneumoniae TIGR4: enzymatic reactions outside pathways, EC 2.7

Source: SPNE170187Cyc

Reactions:
- ATP + a 1,2-diacyl-sn-glycerol <=> H+ + a 1,2-diacyl-sn-glycerol 3-phosphate + ADP (EC 2.7.1.107; DIACYLGLYKIN-RXN)
   enzyme: diacylglycerol kinase, encoded by SP_0968; located in cytoplasm
- NAD+ + ATP <=> H+ + NADP+ + ADP (EC 2.7.1.23; NAD-KIN-RXN)
   enzyme: inorganic polyphosphate/ATP-NAD kinase, encoded by ppnK (SP_1098); located in cytoplasm
- H+ + α-D-glucose 1-phosphate + UTP <=> UDP-D-glucose + diphosphate (EC 2.7.7.9; GLUC1PURIDYLTRANS-RXN)
   enzyme: UTP-glucose-1-phosphate uridylyltransferase, encoded by SP_2092; located in cytoplasm
- an insertion sequence element IS30 <=> an insertion sequence IS30 with integrated transposon (EC 2.7.7; RXN0-5131)
   enzyme: transposase, encoded by SP_0811; located in cytoplasm
- a deoxyribonucleoside triphosphate + DNAn <=> diphosphate + DNAn (EC 2.7.7.7; DNA-DIRECTED-DNA-POLYMERASE-RXN)
   enzyme: DNA polymerase I, encoded by SP_0032; located in cytoplasm
   enzyme: bifunctional ATP-dependent DNA helicase/DNA polymerase III subunit epsilon, encoded by SP_0802; located in cytoplasm
   enzyme: DNA polymerase III subunit delta, encoded by holA (SP_0765), SP_0936; located in cytoplasm
   enzyme: DNA polymerase III DnaE, encoded by dnaE (SP_0895); located in cytoplasm
   enzyme: DNA polymerase III subunits gamma and tau, encoded by SP_0865; located in cytoplasm
   enzyme: DNA polymerase III PolC, encoded by polC (SP_0274); located in cytoplasm
   enzyme: DNA polymerase III subunit beta, encoded by SP_0002; located in cytoplasm
   enzyme: DNA polymerase IV, encoded by SP_0458; located in cytoplasm
   enzyme: DNA polymerase III subunit epsilon, encoded by SP_0993; located in cytoplasm
- a D-hexose + ATP <=> D-hexose 6-phosphate + ADP + H+ (EC 2.7.1.1; HEXOKINASE-RXN)
   enzyme: glucokinase, encoded by SP_0668; located in cytoplasm
- ATP + dCMP <=> ADP + dCDP (EC 2.7.4.14; RXN-7913)
   enzyme: cytidylate kinase, encoded by cmk (SP_1603); located in cytoplasm
- a single-stranded RNA + phosphate <=> a single-stranded RNA + a nucleoside diphosphate (EC 2.7.7.8; 2.7.7.8-RXN)
   enzyme: polynucleotide phosphorylase, encoded by SP_0588; located in cytoplasm
- (R)-pantothenate + ATP <=> H+ + D-4'-phosphopantothenate + ADP (EC 2.7.1.33; PANTOTHENATE-KIN-RXN)
   enzyme: pantothenate kinase, encoded by SP_0839; located in cytoplasm
- a tRNA precursor + 2 CTP + ATP <=> a tRNA containing a 3' CCA end + 3 diphosphate (EC 2.7.7.72; TRNA-CYTIDYLYLTRANSFERASE-RXN)
   enzyme: tRNA CCA-pyrophosphorylase, encoded by SP_1554; located in cytoplasm
- D-fructose + ATP <=> D-fructose 6-phosphate + ADP + H+ (EC 2.7.1.4; RXN-11503)
   enzyme: fructokinase, encoded by SP_1721; located in cytoplasm
- CTP + a 2,3,4-saturated L-phosphatidate + H+ => diphosphate + a CDP-2,3,4-saturated-diacylglycerol (EC 2.7.7.41; RXN0-5515)
   enzyme: phosphatidate cytidylyltransferase, encoded by SP_0262; located in cytoplasm
- a nucleoside triphosphate + a double-stranded RNA <=> diphosphate + a double-stranded RNA (EC 2.7.7.6; DNA-DIRECTED-RNA-POLYMERASE-RXN)
   enzyme: DNA-directed RNA polymerase subunit omega, encoded by SP_1737; located in cytoplasm
   enzyme: DNA-directed RNA polymerase subunit alpha, encoded by SP_0236; located in cytoplasm
   enzyme: DNA-directed RNA polymerase subunit delta, encoded by SP_0493; located in cytoplasm
   enzyme: DNA-directed RNA polymerase subunit beta, encoded by rpoB (SP_1961), SP_1960; located in cytoplasm
- a single stranded DNA <=> a short RNA Segment (EC 2.7.7; RXN0-5021)
   enzyme: DNA primase, encoded by dnaG (SP_1072); located in cytoplasm
- a ribonucleoside diphosphate + ATP <=> a ribonucleoside triphosphate + ADP (EC 2.7.4.6; NUCLEOSIDE-DIP-KIN-RXN)
   enzyme: nucleoside diphosphate kinase, encoded by ndk (SP_1959); located in cytoplasm
- D-tagatose + ATP <=> H+ + tagatose-6-phosphate + ADP (EC 2.7.1.101; TAGATOSE-KINASE-RXN)
   enzyme: tagatose-6-phosphate kinase, encoded by SP_1191; located in cytoplasm
- phosphoenolpyruvate + a [protein]-L-histidine <=> pyruvate + a protein-Nπ-phospho-L-histidine (EC 2.7.3.9; 2.7.3.9-RXN)
   enzyme: phosphoenolpyruvate-protein phosphotransferase, encoded by SP_1176; located in cytoplasm
- H+ + an apo glycine-cleavage complex H protein + ATP + (R)-lipoate <=> AMP + diphosphate + a [glycine-cleavage complex H protein] N6-lipoyl-L-lysine (EC 2.7.7.63; RXN0-1141)
   enzyme: lipoate-protein ligase, encoded by SP_1160; located in cytoplasm
- a protein + ATP <=> a phosphoprotein + ADP (EC 2.7.11.1; PROTEIN-KINASE-RXN)
   enzyme: serine/threonine protein kinase, encoded by SP_1732; located in cytoplasm
   enzyme: HPr kinase/phosphorylase, encoded by SP_1413; located in cytoplasm
   enzyme: protein kinase, encoded by SP_1061; located in cytoplasm
- ATP + a protein <=> ADP + a phosphoprotein (EC 2.7.11.13; 2.7.11.13-RXN)
   enzyme: protein kinase, encoded by SP_1061; located in cytoplasm
